DUMP biosynthesis in Mesorhizobium tianshanense

Class: Pyrimidine metabolism. Proteins placed by automatic annotation (unreviewed entries).

Sub-pathway: dUMP from dCTP (dUTP route)
Step 2 of 2: dUTP diphosphatase (EC 3.6.1.23). Genes: dut (IQ26_05893, A0A562N3K7)
  dUTP + H2O = dUMP + diphosphate + H(+) [RHEA:10248]
